CoA synthesis in Corynebacterium striatum ATCC 6940
Subsystem of AGORA2 Corynebacterium striatum ATCC 6940, a genome-scale metabolic model of Corynebacterium striatum ATCC 6940, version 2.01. It holds 12 reactions and 11 genes.

1. acyl-carrier protein synthase, EC 2.7.8.7
   apoprotein + CoA => acyl carrier protein + H+ + adenosine 3,5-bismonophosphate(4-)  (cytosol)
   Genes: g.1991.peg.480

2. ATP:Pantothenate 4-Phosphotransferase, EC 2.7.1.33
   ATP + pantetheine <=> ADP + H+ + Pantetheine 4-phosphate  (cytosol)
   Genes: 525268.3.1410_7.peg

3. Phosphopantetheine Adenylyltransferase (Ec 2.7.7.3)
   ATP + H+ + Pantetheine 4-phosphate => Dephospho-CoA + Diphosphate  (cytosol)
   Genes: 525268.3.2163_15.peg

4. Dephospho Coenzyme A Kinase, EC 2.7.1.24
   ATP + Dephospho-CoA => ADP + CoA + H+  (cytosol)
   Genes: 525268.3.878_12.peg

5. 2 dehydropantoate formaldehyde lyase 3 methyl 2 oxobutanoate forming
   2-Dehydropantoate <=> 3-methyl-2-oxobutanoate + formaldehyde  (cytosol)
   Genes: g.1991.peg.164

6. 3-methyl-2-oxobutanoate hydroxymethyltransferase, EC 2.1.2.11
   3-methyl-2-oxobutanoate + H2O + 5,10-Methylenetetrahydrofolate => 2-Dehydropantoate + 5,6,7,8-Tetrahydrofolate  (cytosol)
   Genes: 525268.3.2217.peg

7. 2-dehydropantoate 2-reductase, EC 1.1.1.169
   2-Dehydropantoate + H+ + NADPH => NADP+ + (R)-Pantoate  (cytosol)
   Genes: 525268.3.1117.peg

8. pantothenate synthase, EC 6.3.2.1
   beta-alanine + ATP + (R)-Pantoate => AMP + H+ + (R)-Pantothenate + Diphosphate  (cytosol)
   Genes: 525268.3.1116.peg or 525268.3.2218.peg

9. Pantothenate Kinase, EC 2.7.1.33
   ATP + (R)-Pantothenate => D-4-Phosphopantothenate + ADP + H+  (cytosol)
   Genes: 525268.3.1410_7.peg

10. Phosphopantothenate-Cysteine Ligase, EC 6.3.2.-, 6.3.2.5
   D-4-Phosphopantothenate + ATP + L-cysteine => N-((R)-4-Phosphopantothenoyl)-L-cysteine + AMP + H+ + Diphosphate  (cytosol)
   Genes: 525268.3.peg.2147

11. Phosphopantothenoylcysteine Decarboxylase, EC 4.1.1.36
   N-((R)-4-Phosphopantothenoyl)-L-cysteine + H+ => CO2 + Pantetheine 4-phosphate  (cytosol)
   Genes: 525268.3.2147.peg

12. (R)-4-Phosphopantothenate:L-Cysteine Ligase Ec:6.3.2.5
   D-4-Phosphopantothenate + CTP + L-cysteine => N-((R)-4-Phosphopantothenoyl)-L-cysteine + CMP + H+ + Diphosphate  (cytosol)
   Genes: 525268.3.2147.peg